FMN biosynthesis in Auraticoccus monumenti

Class: Cofactor biosynthesis. Proteins placed by automatic annotation (unreviewed entries).

Sub-pathway: FMN from riboflavin (ATP route)
Step 1 of 1: riboflavin kinase (EC 2.7.1.26); FAD synthase (EC 2.7.7.2). Genes: SAMN04489747_3519 (A0A1G7DA23)
  riboflavin + ATP = FMN + ADP + H(+) [RHEA:14357]
  FMN + ATP + H(+) = FAD + diphosphate [RHEA:17237]
